Pyridoxal 5'-phosphate salvage in Drosophila albomicans

Class: Cofactor metabolism. Proteins placed by automatic annotation (unreviewed entries).

Other members. Genes: LOC117574826 (A0A6P8XNP8), LOC117574827 (A0A6P8XNR6), LOC117577843 (A0A6P8XYQ7)
